Galactose metabolism in Campylobacter lari RM2100

Class: Carbohydrate metabolism. Proteins placed by automatic annotation (unreviewed entries).

Member: UDP-glucose 4-epimerase (EC 5.1.3.2). Genes: gne (Cla_1249, B9KDD0)
  UDP-alpha-D-glucose = UDP-alpha-D-galactose [RHEA:22168]
